Organism: Cenchrus purpureus
Source: MapMan bin assignment (PLAZA 5.0)

Subgroup 1 (2):
GWHGAORA064484, GWHGAORA027054

MapMan bin: Protein modification > phosphorylation > TKL protein kinase superfamily > LRR-XIII protein kinase families
Identifier: 18.4.1.13
Parent bin: Protein modification > phosphorylation > TKL protein kinase superfamily
Child terms with annotated genes: Protein modification > phosphorylation > TKL protein kinase superfamily > LRR-XIII protein kinase families > protein kinase (LRR-XIIIa) (2)
